Ribosome 50S subunit in Acuticoccus I52.16.1

Genome GCF_022865125.1 (Alphaproteobacteria); 31 of 33 orthologous groups present.

- RplA, Ribosomal protein L1 (COG0081): MRB58_RS03625 (WP_244780349.1, 233 aa)
- RplB, Ribosomal protein L2 (COG0090): MRB58_RS05205 (WP_244780669.1, 278 aa)
- RplC, Ribosomal protein L3 (COG0087): MRB58_RS05220 (WP_244780671.1, 269 aa)
- RplD, Ribosomal protein L4 (COG0088): MRB58_RS05215 (WP_244781901.1, 220 aa)
- RplE, Ribosomal protein L5 (COG0094): MRB58_RS05160 (WP_305853221.1, 202 aa)
- RplF, Ribosomal protein L6P/L9E (COG0097): MRB58_RS05145 (WP_244780661.1, 178 aa)
- RplI, Ribosomal protein L9 (COG0359): MRB58_RS18865 (WP_244778636.1, 196 aa)
- RplJ, Ribosomal protein L10 (COG0244): MRB58_RS03615 (WP_244781883.1, 184 aa)
- RplK, Ribosomal protein L11 (COG0080): MRB58_RS03630 (WP_244780350.1, 143 aa)
- RplL, Ribosomal protein L7/L12 (COG0222): MRB58_RS03610 (WP_244780347.1, 130 aa)
- RplM, Ribosomal protein L13 (COG0102): MRB58_RS14365 (WP_244777812.1, 154 aa)
- RplN, Ribosomal protein L14 (COG0093): MRB58_RS05170 (WP_075219895.1, 122 aa)
- RplO, Ribosomal protein L15 (COG0200): MRB58_RS05125 (WP_244780657.1, 161 aa)
- RplP, Ribosomal protein L16/L10AE (COG0197): MRB58_RS05185 (WP_244780665.1, 137 aa)
- RplQ, Ribosomal protein L17 (COG0203): MRB58_RS05095 (WP_244780652.1, 136 aa)
- RplR, Ribosomal protein L18 (COG0256): MRB58_RS05140 (WP_244780660.1, 120 aa)
- RplT, Ribosomal protein L20 (COG0292): MRB58_RS09540 (WP_244781481.1, 128 aa)
- RplV, Ribosomal protein L22 (COG0091): MRB58_RS05195 (WP_244780667.1, 126 aa)
- RplW, Ribosomal protein L23 (COG0089): MRB58_RS05210 (WP_244780670.1, 98 aa)
- RplX, Ribosomal protein L24 (COG0198): MRB58_RS05165 (WP_244780664.1, 104 aa)
- RplY, Ribosomal protein L25 (general stress protein Ctc) (COG1825): MRB58_RS16590 (WP_244778219.1, 226 aa)
- RpmA, Ribosomal protein L27 (COG0211): MRB58_RS21820 (WP_244779194.1, 94 aa)
- RpmB, Ribosomal protein L28 (COG0227): MRB58_RS12940 (WP_244777544.1, 104 aa)
- RpmC, Ribosomal protein L29 (COG0255): MRB58_RS05180 (WP_244781900.1, 70 aa)
- RpmD, Ribosomal protein L30/L7E (COG1841): MRB58_RS05130 (WP_244780658.1, 76 aa)
- RpmE, Ribosomal protein L31 (COG0254): MRB58_RS18185 (WP_244778507.1, 74 aa)
- RpmF, Ribosomal protein L32 (COG0333): MRB58_RS07880 (WP_244781178.1, 61 aa)
- RpmG, Ribosomal protein L33 (COG0267): MRB58_RS04305 (WP_244780482.1, 55 aa)
- RpmH, Ribosomal protein L34 (COG0230): MRB58_RS16610 (WP_244778223.1, 45 aa)
- RpmI, Ribosomal protein L35 (COG0291): MRB58_RS09535 (WP_244781480.1, 68 aa)
- RpmJ, Ribosomal protein L36 (COG0257): MRB58_RS13840 (WP_075220285.1, 41 aa)
Not found in this genome: RplS (COG0335), RplU (COG0261)
